A KEGG organism pathway
Organism: Flammeovirga pectinis (Prokaryotes > Bacteria > Bacteroidota > Flammeovirga)
Genes are placed on KEGG's reference pathway by orthology. The organism may not use every step.
Only part of this genome's gene assignments is listed here.

Genes:
* xth (EI427_18745): exodeoxyribonuclease III [K01142; EC 3.1.11.2]
* EI427_02910: DNA-3-methyladenine glycosylase I [K01246; EC 3.2.2.20]
* ligA (EI427_07390): DNA ligase (NAD+) [K01972; EC 6.5.1.2]
* polA (EI427_09215): DNA polymerase I [K02335; EC 2.7.7.7]
* mutY (EI427_18210): A/G-specific adenine glycosylase [K03575; EC 3.2.2.31]
* recJ (EI427_13750): single-stranded-DNA-specific exonuclease [K07462; EC 3.1.-.-]
* nth (EI427_14025): endonuclease III [K10773; EC 3.2.2.-, 4.2.99.18]

The pathway described above: Base excision repair - Flammeovirga pectinis
KEGG pathway fll03410
Class: Genetic Information Processing > Replication and repair
